A KEGG organism pathway
Organism: Chryseobacterium fluminis (Prokaryotes > Bacteria > Bacteroidota > Chryseobacterium)
Genes are placed on KEGG's reference pathway by orthology. The organism may not use every step.

Reactions:
  L-Selenocysteine => L-Alanine + Hydrogen selenide. L-Selenocysteine + Reduced acceptor <=> Hydrogen selenide + L-Alanine + Acceptor (R03599, EC 4.4.1.16). Catalysed by cysteine desulfurase / selenocysteine lyase: ODZ84_02520, ODZ84_14910.
  Selenate => Adenylyl selenate. ATP + Selenate <=> Diphosphate + Adenylyl selenate (R04929, EC 2.7.7.4). Catalysed by sulfate adenylyltransferase subunit 1: ODZ84_21425; sulfate adenylyltransferase subunit 2: cysD (ODZ84_21420).
  Se-Methyl-L-selenocysteine => Methaneselenol. Se-Methyl-L-selenocysteine + H2O <=> Pyruvate + Ammonia + Methaneselenol (R09366, EC 4.4.1.1). Catalysed by cystathionine gamma-lyase: ODZ84_08445.
  Selenohomocysteine => L-Selenomethionine. Selenohomocysteine + 5-Methyltetrahydropteroyltri-L-glutamate <=> L-Selenomethionine + Tetrahydropteroyltri-L-glutamate (R09365, EC 2.1.1.13, 2.1.1.14). Catalysed by 5-methyltetrahydrofolate--homocysteine methyltransferase: metH (ODZ84_16645), ODZ84_16635; 5-methyltetrahydropteroyltriglutamate--homocysteine methyltransferase: metE (ODZ84_22780).
  L-Selenomethionine => Methaneselenol. L-Selenomethionine + H2O <=> Methaneselenol + Ammonia + 2-Oxobutanoate (R04770, EC 4.4.1.1, 4.4.1.11). Catalysed by cystathionine gamma-lyase: ODZ84_08445; methionine-gamma-lyase: ODZ84_20975.
  L-Selenomethionine => Selenomethionyl-tRNA(Met). ATP + L-Selenomethionine + tRNA(Met) <=> AMP + Diphosphate + Selenomethionyl-tRNA(Met) (R04773, EC 6.1.1.10). Catalysed by methionyl-tRNA synthetase: metG (ODZ84_21910).
  Selenite => Hydrogen selenide. Hydrogen selenide + 3 NADP+ + 3 H2O <=> Selenite + 3 NADPH + 5 H+ (R03596, EC 1.8.1.9). Catalysed by thioredoxin reductase (NADPH): ODZ84_19260, trxB (ODZ84_22390).
  Methylselenic acid => Methaneselenol. 2 NADPH + 2 H+ + Methylselenic acid <=> 2 NADP+ + 2 H2O + Methaneselenol (R09372, EC 1.8.1.9). Catalysed by thioredoxin reductase (NADPH): ODZ84_19260, trxB.

The pathway described above: Selenocompound metabolism - Chryseobacterium fluminis
KEGG pathway cflu00450
Class: Metabolism > Metabolism of other amino acids
